Transport reactions in the metabolic network rhea_BACCR of Bacillus cereus (strain ATCC 14579 / DSM 31 / CCUG 7414 / JCM 2152 / NBRC 15305 / NCIMB 9373 / NCTC 2599 / NRRL B-3711)

- fluoride [generic compartment 1] <=> fluoride [generic compartment 2]. Genes: BC_5067 or crcB
